Phosphatidylethanolamine biosynthesis in Ophiocordyceps camponoti-rufipedis

Class: Phospholipid metabolism. Proteins placed by automatic annotation (unreviewed entries).

Sub-pathway: phosphatidylethanolamine from CDP-diacylglycerol
Step 1 of 2: CDP-diacylglycerol--serine O-phosphatidyltransferase (EC 2.7.8.8). Genes: CDD80_883 (A0A2C5ZB99)
  a CDP-1,2-diacyl-sn-glycerol + L-serine = a 1,2-diacyl-sn-glycero-3-phospho-L-serine + CMP + H(+) [RHEA:16913]
Step 2 of 2: phosphatidylserine decarboxylase (EC 4.1.1.65). Genes: PSD2 (CDD80_4523, A0A2C5ZHN9), PSD1 (CDD80_5973, A0A2C5ZIB0)
  a 1,2-diacyl-sn-glycero-3-phospho-L-serine + H(+) = a 1,2-diacyl-sn-glycero-3-phosphoethanolamine + CO2 [RHEA:20828]

Not placed at a step:
Other members. Genes: CDD80_6202 (A0A2C5XWA1)
